A KEGG organism pathway
Organism: Luteibacter pinisoli (Prokaryotes > Bacteria > other Gammaproteobacteria > Luteibacter)
The steps and any description are KEGG's general ones. This genome's genes are matched to them by orthology.

## Reactions
Benzoyl phosphate => Benzoate. Benzoyl phosphate + H2O <=> Benzoate + Orthophosphate (R01421, EC 3.6.1.7). Catalysed by acylphosphatase: FIV34_05815.
Benzamide => Benzoate. Benzamide + H2O <=> Benzoate + Ammonia (R05590, EC 3.5.1.4). Catalysed by amidase: FIV34_08065.
2-Pyrone-4,6-dicarboxylate => (1E)-4-Oxobut-1-ene-1,2,4-tricarboxylate. 2-Pyrone-4,6-dicarboxylate + H2O <=> (1E)-4-Oxobut-1-ene-1,2,4-tricarboxylate (R04277, EC 3.1.1.57). Catalysed by 2-pyrone-4,6-dicarboxylate lactonase: FIV34_03355.

Name of this pathway: Aminobenzoate degradation - Luteibacter pinisoli
KEGG pathway lpy00627
Class: Metabolism > Xenobiotics biodegradation and metabolism
